AGORA2 Lactobacillus ingluviei str Autruche 4: Vitamin B2 metabolism
Organism: Lactobacillus ingluviei str Autruche 4
8 reactions and 9 genes.
Reactions are grouped by the subsystem they have in other AGORA2 strains.

- D-ribulose 5-phosphate(2-) -> 3,4-dihydroxy-2-butanone 4-phosphate + Formate + proton in the cytoplasm. 3,4-Dihydroxy-2-butanone-4-phosphate synthase (EC 4.1.99.12), encoded by BN54_RS00395 and BN54_RS00395.
- 4 Fe2+ + 4 proton + O2 -> 4 Fe3+ + 2 Water in the cytoplasm. Ferroxidase (EC 1.16.3.1), encoded by BN54_RS04685.
- GTP + 3 Water -> 2,5-Diamino-6-hydroxy-4-(5-phosphoribosylamino)-pyrimidine + Formate + 2 proton + Diphosphate in the cytoplasm. GTP cyclohydrolase II (EC 3.5.4.25), encoded by BN54_RS00395.
- ATP + GTP -> AMP + Guanosine 3-diphosphate 5-triphosphate + proton in the cytoplasm. GTP diphosphokinase (EC 2.7.6.5), encoded by BN54_RS03550 or BN54_RS00125 or BN54_RS06885.
- Water + NMN -> hydrogenphosphate + N-Ribosylnicotinamide in the cytoplasm. 5-Nucleotidase (dTMP) (EC 3.1.3.35, 3.1.3.5, 3.1.3.89), encoded by BN54_RS02830.
- ATP + Riboflavin -> ADP + FMN + proton in the cytoplasm. Riboflavin Kinase (EC 2.7.1.26), encoded by BN54_RS03935 and BN54_RS03935.
- ATP + FMN + proton -> Flavin adenine dinucleotide oxidized + Diphosphate in the cytoplasm. FMN Adenylyltransferase (EC 2.7.7.2), encoded by BN54_RS03935 and BN54_RS03935.
- FMN + proton + Nicotinamide adenine dinucleotide - reduced -> Reduced FMN + Nicotinamide adenine dinucleotide in the cytoplasm. FMN reductase (EC 1.5.1.29), encoded by BN54_RS03635 or BN54_RS02145.

Genes: BN54_RS00395, BN54_RS04685, BN54_RS03935, BN54_RS03635, BN54_RS02145, BN54_RS03550, BN54_RS00125, BN54_RS06885, BN54_RS02830